AGORA2 Fusobacterium russii ATCC 25533: Arginine and proline metabolism
Organism: Fusobacterium russii ATCC 25533
11 reactions and 14 genes.

reaction | equation | compartment | EC | gene rule | PMID
1P4H2CBXLAH: 1-Pyrroline-4-hydroxy-2-carboxylate aminohydrolase (decyclizing) | 1-Pyrroline-4-hydroxy-2-carboxylate + H2O + H+ <=> 2,5-Dioxopentanoate + Ammonium | cytosol | 3.5.4.22 | g.31680.CDS.147 | -
ALPHNH: allophanate hydrolase | Allophanate + H2O + 3 H+ => 2 CO2 + 2 Ammonium | cytosol | 3.5.1.54 | g.31680.CDS.1095 and g.31680.CDS.1242 | -
ARGDC: arginine decarboxylase | L-arginine + H+ => agmatinium(2+) + CO2 | cytosol | 4.1.1.19 | g.31680.CDS.1176 | -
EHGLAT: L-Erythro-4-Hydroxyglutamate:2-Oxoglutarate Aminotransferase | 2-Oxoglutarate + erythro-4-hydroxy-L-glutamate(1-) => 4-hydroxy-2-oxoglutarate(2-) + L-glutamate | cytosol | 2.6.1.1 | g.31680.CDS.498 or g.31680.CDS.487 or g.31680.CDS.1287 or g.31680.CDS.79 | -
GLU5K: glutamate 5-kinase | ATP + L-glutamate => ADP + L-Glutamate 5-phosphate | cytosol | 2.7.2.11 | 1278306.3.759.peg | -
G5SDr: Glutamate-5-semialdehyde dehydrogenase, reversible | L-Glutamate 5-phosphate + H+ + NADPH <=> L-Glutamate 5-semialdehyde + NADP+ + phosphate | cytosol | 1.2.1.41 | 1278306.3.814.peg | -
GGGABADr: gamma-glutamyl-gamma aminobutyric acid dehydrogenase | gamma-glutamyl-gamma-butyraldehyde + H2O + NADP+ <=> gamma-glutamyl-gamma aminobutyric acid + 2 H+ + NADPH | cytosol | 1.2.1.- | g.31680.CDS.737 | -
GGGABARr: Gamma-glutamyl-gamma aminobutyric acid dehydrogenase, NAD | gamma-glutamyl-gamma-butyraldehyde + H2O + NAD+ <=> gamma-glutamyl-gamma aminobutyric acid + 2 H+ + NADH | cytosol | 1.2.1.- | g.31680.CDS.737 | -
MTAN: methylthioadenosine nucleosidase | 5-Methylthioadenosine + H2O => 5-Methylthio-D-ribose + Adenine | cytosol | 3.2.2.16 | g.31680.CDS.1736 and g.31680.CDS.1736 | -
P5CRyr: L-ProlineNADP+ 5-oxidoreductase | NADP+ + L-proline <=> 1-Pyrroline-5-carboxylate + 2 H+ + NADPH | cytosol | 1.5.1.2 | 1278306.3.peg.815 | -
PRO1x: L-ProlineNAD+ 5-Oxidoreductase | NAD+ + L-proline => 1-Pyrroline-5-carboxylate + 2 H+ + NADH | cytosol | 1.5.1.2, 1.5.99.8 | g.31680.CDS.292 | -